# Protein modification > lipidation > Cys-linked S-acylation > protein S-acyltransferase

Organism: Schrenkiella parvula
Source: MapMan bin assignment (PLAZA 5.0)

Genes assigned to this bin (2):
- Sp3g27650
- Sp6g24080

Identifier: 18.3.3.1
Parent bin: Protein modification > lipidation > Cys-linked S-acylation
